One subsystem of Path2Models BMID000000141280, a genome-scale metabolic model of Shewanella putrefaciens (strain CN-32 / ATCC BAA-453): 23 reactions and 46 genes.
The model assigns no subsystems; reactions are grouped by the KEGG pathway of their KEGG reaction, so a group may be only a fragment of its pathway. Arrows are two-way because the pipeline did not curate directions.

reaction | equation | compartment | EC | gene rule | PMID
10-Formyltetrahydrofolate:L-methionyl-tRNA N-formyltransferase | (6S)-5,6,7,8-tetrahydrofolate + N-formylmethionyl-tRNA(fMet) ⇌ 10-formyltetrahydrofolate(2-) + Met-tRNA(Met) | intracellular | 2.1.2.9 | Sputcn32_0023 | -
L-Methionine:tRNAMet ligase (AMP-forming) | H(+) + diphosphate(3-) + AMP + Met-tRNA(Met) ⇌ ATP + L-methionine zwitterion + tRNA(Met) | intracellular | 6.1.1.10 | Sputcn32_2220 or MetaCyc_GHAP_2281_MONOMER | -
L-glutamate:tRNA(Glu) ligase (AMP-forming) | ATP + L-glutamate + tRNA(Glu) ⇌ diphosphate(3-) + AMP + L-glutamyl-tRNA(Glu) | intracellular | 6.1.1.17, 6.1.1.24 | Sputcn32_2499 or MetaCyc_GHAP_2575_MONOMER or MetaCyc_GHAP_3234_MONOMER | -
L-Isoleucine:tRNA(Ile) ligase (AMP-forming) | H(+) + diphosphate(3-) + AMP + L-isoleucyl-tRNA(Ile) ⇌ L-isoleucine zwitterion + ATP + tRNA(Ile) | intracellular | 6.1.1.5 | Sputcn32_1059 or MetaCyc_GHAP_1081_MONOMER | -
L-Asparagine:tRNA(Asn) ligase (AMP-forming) | H(+) + diphosphate(3-) + AMP + Asn-tRNA(Asn) ⇌ L-asparagine zwitterion + ATP + tRNA(Asn) | intracellular | 6.1.1.22 | Sputcn32_1803 or MetaCyc_GHAP_1849_MONOMER | -
L-Histidine:tRNA(His) ligase (AMP-forming) | H(+) + diphosphate(3-) + AMP + L-histidyl-tRNA(His) ⇌ L-histidine zwitterion + ATP + tRNA(His) | intracellular | 6.1.1.21 | Sputcn32_2651 or MetaCyc_GHAP_2734_MONOMER | -
L-Phenylalanine:tRNA(Ala) ligase (AMP-forming) | H(+) + diphosphate(3-) + AMP + L-phenylalanyl-tRNA(Phe) ⇌ ATP + tRNA(Phe) + L-phenylalanine | intracellular | 6.1.1.20 | Sputcn32_1828 or Sputcn32_1829 or MetaCyc_GHAP_1875_MONOMER or MetaCyc_GHAP_1876_MONOMER | -
L-Arginine:tRNA(Arg) ligase (AMP-forming) | 2 H(+) + diphosphate(3-) + AMP + Arg-tRNA(Arg) ⇌ ATP + L-argininium(1+) + tRNA(Arg) | intracellular | 6.1.1.19 | Sputcn32_0550 or MetaCyc_GHAP_565_MONOMER | -
L-Glutamine:tRNA(Gln) ligase (AMP-forming) | H(+) + diphosphate(3-) + AMP + Gln-tRNA(Gln) ⇌ ATP + L-glutamine zwitterion + tRNA(Gln) | intracellular | 6.1.1.18 | Sputcn32_1482 or MetaCyc_GHAP_1506_MONOMER | -
L-Cysteine:tRNA(Cys) ligase (AMP-forming) | H(+) + ATP + L-cysteine zwitterion + tRNA(Cys) ⇌ diphosphate(3-) + AMP + L-cysteinyl-tRNA(Cys) | intracellular | 6.1.1.16 | Sputcn32_1487 or MetaCyc_GHAP_1511_MONOMER | -
glycine:tRNA(Gly) ligase (AMP-forming) | H(+) + diphosphate(3-) + AMP + glycyl-tRNA(Gly) ⇌ glycine + ATP + tRNA(Gly) | intracellular | 6.1.1.14 | Sputcn32_0006 or Sputcn32_0007 or MetaCyc_GHAP_6_MONOMER or MetaCyc_GHAP_7_MONOMER | -
L-Aspartate:tRNA(Asp) ligase (AMP-forming) | ATP + L-aspartate(1-) + tRNA(Asp) ⇌ diphosphate(3-) + AMP + L-aspartyl-tRNA(Asn) | intracellular | 6.1.1.12, 6.1.1.23 | Sputcn32_1935 or MetaCyc_GHAP_1993_MONOMER | -
L-Serine:tRNA(Ser) ligase (AMP-forming) | H(+) + diphosphate(3-) + AMP + L-seryl-tRNA(Ser) ⇌ ATP + L-serine + tRNA(Ser) | intracellular | 6.1.1.11 | Sputcn32_2007 or MetaCyc_GHAP_2066_MONOMER | -
L-serine:tRNASec ligase (AMP-forming) | H(+) + ATP + L-serine + tRNA(Sec) ⇌ diphosphate(3-) + AMP + L-seryl-tRNA(Sec) | intracellular | 6.1.1.11 | Sputcn32_2007 or MetaCyc_GHAP_2066_MONOMER | -
L-Valine:tRNAVal ligase (AMP-forming) | H(+) + diphosphate(3-) + AMP + L-valyl-tRNA(Val) ⇌ L-valine zwitterion + ATP + tRNA(Val) | intracellular | 6.1.1.9 | Sputcn32_2742 or MetaCyc_GHAP_2829_MONOMER | -
L-Alanine:tRNA(Ala) ligase (AMP-forming) | H(+) + diphosphate(3-) + AMP + Ala-tRNA(Ala) ⇌ ATP + L-alanine zwitterion + tRNA(Ala) | intracellular | 6.1.1.7 | Sputcn32_2745 or MetaCyc_GHAP_2840_MONOMER | -
L-Lysine:tRNALys ligase (AMP-forming) | H(+) + ATP + L-lysinium(1+) + MNXM95609 ⇌ diphosphate(3-) + AMP + L-lysyl-tRNA(Lys) | intracellular | 6.1.1.6 | Sputcn32_3049 or MetaCyc_GHAP_3154_MONOMER | -
L-Leucine:tRNA(Leu) ligase (AMP-forming) | H(+) + diphosphate(3-) + AMP + Leu-tRNA(Leu) ⇌ L-leucine zwitterion + ATP + tRNA(Leu) | intracellular | 6.1.1.4 | Sputcn32_2863 or MetaCyc_GHAP_2967_MONOMER | -
L-Threonine:tRNA(Thr) ligase (AMP-forming) | H(+) + diphosphate(3-) + AMP + L-threonyl-tRNA(Thr) ⇌ L-threonine zwitterion + ATP + tRNA(Thr) | intracellular | 6.1.1.3 | Sputcn32_2018 or MetaCyc_GHAP_2077_MONOMER | -
L-Tryptophan -tRNA(Trp) ligase (AMP-forming) | H(+) + diphosphate(3-) + AMP + L-tryptophyl-tRNA(Trp) ⇌ ATP + tRNA(Trp) + L-tryptophan zwitterion | intracellular | 6.1.1.2 | Sputcn32_3698 or MetaCyc_GHAP_3817_MONOMER | -
L-Tyrosine:tRNA(Tyr) ligase (AMP-forming) | H(+) + diphosphate(3-) + AMP + L-tyrosyl-tRNA(Tyr) ⇌ ATP + L-tyrosine zwitterion + tRNA(Tyr) | intracellular | 6.1.1.1 | Sputcn32_1128 or MetaCyc_GHAP_1151_MONOMER | -
L-proline:tRNA(Pro) ligase (AMP-forming) | H(+) + diphosphate(3-) + AMP + L-prolyl-tRNA(Pro) ⇌ L-proline + ATP + tRNA(Pro) | intracellular | 6.1.1.15 | Sputcn32_2518 or MetaCyc_GHAP_2600_MONOMER | -
selenophosphate:L-seryl-tRNASec selenium transferase | H(+) + phosphate + L-selenocysteinyl-tRNA(Sec) ⇌ selenophosphate + L-seryl-tRNA(Sec) | intracellular | 2.9.1.1 | - | -

Subsystem: Aminoacyl-tRNA biosynthesis